A KEGG organism pathway
Organism: Pseudomonas xanthosomatis (Prokaryotes > Bacteria > other Gammaproteobacteria > Pseudomonas)
Projected from a reference pathway through KEGG orthologs, so not all of it need apply to this organism.

Genes
- dnaQ (KSS93_20470): DNA polymerase III subunit epsilon [K02342; EC 2.7.7.7]
- KSS93_05150: 3'-5' exonuclease [K02342; EC 2.7.7.7]
- dnaE (KSS93_23430): DNA polymerase III subunit alpha [K02337; EC 2.7.7.7]
- dnaX (KSS93_21165): DNA polymerase III subunit gamma/tau [K02343; EC 2.7.7.7]
- KSS93_11175: DNA polymerase III subunit delta' [K02341; EC 2.7.7.7]
- holA (KSS93_06375): DNA polymerase III subunit delta [K02340; EC 2.7.7.7]
- KSS93_24355: DNA polymerase III subunit chi [K02339; EC 2.7.7.7]
- dnaN (KSS93_01965): DNA polymerase III subunit beta [K02338; EC 2.7.7.7]
- dnaB (KSS93_04725): replicative DNA helicase [K02314; EC 5.6.2.3]
- dnaG (KSS93_05360): DNA primase [K02316; EC 2.7.7.101]
- KSS93_05885: single-stranded DNA-binding protein [K03111]
- rnhA (KSS93_20475): ribonuclease HI [K03469; EC 3.1.26.4]
- rnhB (KSS93_23435): ribonuclease HII [K03470; EC 3.1.26.4]
- polA (KSS93_01565): DNA polymerase I [K02335; EC 2.7.7.7]
- ligA (KSS93_21275): NAD-dependent DNA ligase LigA [K01972; EC 6.5.1.2]
- ligB (KSS93_04265): NAD-dependent DNA ligase LigB [K01972; EC 6.5.1.2]

Name of this pathway: DNA replication - Pseudomonas xanthosomatis
KEGG pathway pxa03030
Class: Genetic Information Processing > Replication and repair
